L-leucine biosynthesis in Rickettsia rickettsii str. 'Sheila Smith'

Class: Amino-acid biosynthesis. Proteins placed by automatic annotation (unreviewed entries).

Sub-pathway: L-leucine from 3-methyl-2-oxobutanoate
Step 4 of 4: branched-chain-amino-acid transaminase (EC 2.6.1.42). Genes: ilvE (A1G_03340, A0A0H3AY42)
  L-isoleucine + 2-oxoglutarate = (S)-3-methyl-2-oxopentanoate + L-glutamate [RHEA:24801]
  L-valine + 2-oxoglutarate = 3-methyl-2-oxobutanoate + L-glutamate [RHEA:24813]
  L-leucine + 2-oxoglutarate = 4-methyl-2-oxopentanoate + L-glutamate [RHEA:18321]
